2490854.3 (emmamglass/ProbioticsAndWomensHealth): Glycerolipid metabolism
Organism: Prevotella koreensis
4 reactions and 4 genes.
The model file names no subsystems; reactions are grouped by the subsystem or pathway that their identifiers have in BiGG, VMH, KEGG or MetaCyc, so a group may be only a fragment of its pathway.
Identifiers like hli:HLI_13185 are KEGG genes, often of other species, which seem to stand in for this genome's matching genes.

reaction | equation | compartment | EC | gene rule | PMID
rxn06850_c: Phosphatidylglycerol:Membrane-Derived-Oligosaccharide-D-Glucose Glycerophosphotransferase | Diglucosyl-diacylglycerol + Phosphatidylglycerol ⇌ Glycerophosphoglycoglycerolipid + 1,2-Diacyl-sn-glycerol | cytosol | 2.7.8.20 | hli:HLI_13185 | -
rxn06139_c: ATP:1,2-diacylglycerol 3-phosphotransferase | 1,2-Diacyl-sn-glycerol + ATP ⇌ 1,2-diacyl-sn-glycerol 3-phosphate + ADP + H+ | cytosol | 2.7.1.107 | bfb:VU15_04370 or poc:NCTC13071_01867 | -
rxn15469_c: Digalactosyl-diacylglycerol galactohydrolase | 2,3-Di-O-acyl-1-O-(6-O-alpha-D-galactosyl-beta-D-galactosyl)-D- glycerol + H2O ⇌ MGDG + alpha-D-Galactose | cytosol | 3.2.1.22 | ppsc:EHS13_04815 | -
rxn00610_c: Sn-Glycerol-3-Phosphate Phosphohydrolase | Glycerol-3-phosphate + H2O → Glycerol + Phosphate | cytosol | 3.1.3.21 | - | -